# Styrene degradation - Pseudoduganella flava
KEGG pathway mfla00643
Organism: Pseudoduganella flava (Prokaryotes > Bacteria > Betaproteobacteria > Pseudoduganella)
The steps and any description are KEGG's general ones. This genome's genes are matched to them by orthology.
Class: Metabolism > Xenobiotics biodegradation and metabolism

Reactions
- Homogentisate => 4-Maleylacetoacetate. Homogentisate + Oxygen <=> 4-Maleylacetoacetate (R02519, EC 1.13.11.5). Catalysed by homogentisate 1,2-dioxygenase: GO485_03285.
- 4-Maleylacetoacetate <=> 4-Fumarylacetoacetate (R03181, EC 5.2.1.2). Catalysed by maleylacetoacetate isomerase: maiA (GO485_07465).
- 4-Fumarylacetoacetate => Fumarate + Acetoacetate. Acetoacetate + Fumarate <=> 4-Fumarylacetoacetate + H2O (R01364, EC 3.7.1.2). Catalysed by fumarylacetoacetase: fahA (GO485_03290); fumarylacetoacetate (FAA) hydrolase: GO485_09590.
- Lactoyl-CoA => (S)-Lactate. Lactoyl-CoA + Acetate <=> (S)-Lactate + Acetyl-CoA (R05508, EC 2.8.3.1). Catalysed by propionate CoA-transferase: GO485_09655.
- Acrylamide => Acrylic acid. Acrylic acid + Ammonia <=> Acrylamide + H2O (R05551, EC 3.5.1.4). Catalysed by amidase: GO485_06295.
- 2-Phenylacetamide => Phenylacetic acid. 2-Phenylacetamide + H2O <=> Phenylacetic acid + Ammonia (R02540, EC 3.5.1.4). Catalysed by amidase: GO485_06295.
